A KEGG organism pathway
Organism: Buttiauxella sp. 3AFRM03 (Prokaryotes > Bacteria > Enterobacteria > Buttiauxella)
Derived from the reference map by orthology, which does not show that the pathway is active here.

[Reaction sequence 1]
1. D-Fructose 6-phosphate => D-Glucosamine 6-phosphate. L-Glutamine + D-Fructose 6-phosphate <=> L-Glutamate + D-Glucosamine 6-phosphate (R00768, EC 2.6.1.16). Catalysed by glutamine---fructose-6-phosphate transaminase (isomerizing): glmS (D8682_15560).
2. D-Glucosamine 6-phosphate <=> alpha-D-Glucosamine 1-phosphate. alpha-D-Glucosamine 1-phosphate <=> D-Glucosamine 6-phosphate (R02060, EC 5.4.2.10). Catalysed by phosphoglucosamine mutase: D8682_18135.
3. alpha-D-Glucosamine 1-phosphate => N-Acetyl-alpha-D-glucosamine 1-phosphate. Acetyl-CoA + alpha-D-Glucosamine 1-phosphate <=> CoA + N-Acetyl-alpha-D-glucosamine 1-phosphate (R05332, EC 2.3.1.157). Catalysed by bifunctional UDP-N-acetylglucosamine pyrophosphorylase / glucosamine-1-phosphate N-acetyltransferase: glmU (D8682_15555).
4. N-Acetyl-alpha-D-glucosamine 1-phosphate => UDP-N-acetyl-alpha-D-glucosamine. UTP + N-Acetyl-alpha-D-glucosamine 1-phosphate <=> Diphosphate + UDP-N-acetyl-alpha-D-glucosamine (R00416, EC 2.7.7.23). Catalysed by bifunctional UDP-N-acetylglucosamine pyrophosphorylase / glucosamine-1-phosphate N-acetyltransferase: glmU.
5. UDP-N-acetyl-alpha-D-glucosamine => UDP-N-acetyl-3-(1-carboxyvinyl)-D-glucosamine. Phosphoenolpyruvate + UDP-N-acetyl-alpha-D-glucosamine <=> UDP-N-acetyl-3-(1-carboxyvinyl)-D-glucosamine + Orthophosphate (R00660, EC 2.5.1.7). Catalysed by UDP-N-acetylglucosamine 1-carboxyvinyltransferase: murA (D8682_18055).
6. UDP-N-acetyl-3-(1-carboxyvinyl)-D-glucosamine => UDP-N-acetylmuramate. UDP-N-acetylmuramate + NAD+ <=> UDP-N-acetyl-3-(1-carboxyvinyl)-D-glucosamine + NADH + H+ (R03191, EC 1.3.1.98). Catalysed by UDP-N-acetylmuramate dehydrogenase: D8682_14380. Alternatively: UDP-N-acetylmuramate + NADP+ <=> UDP-N-acetyl-3-(1-carboxyvinyl)-D-glucosamine + NADPH + H+ (R03192, EC 1.3.1.98). Catalysed by UDP-N-acetylmuramate dehydrogenase: D8682_14380.

[Reaction sequence 2]
1. alpha-D-Glucose => alpha-D-Glucose 6-phosphate. ATP + alpha-D-Glucose <=> ADP + alpha-D-Glucose 6-phosphate (R01786, EC 2.7.1.2). Catalysed by glucokinase: D8682_22055.
2. alpha-D-Glucose 6-phosphate <=> D-Glucose 1-phosphate. D-Glucose 1-phosphate <=> alpha-D-Glucose 6-phosphate (R00959, EC 5.4.2.2). Catalysed by phosphoglucomutase: D8682_08985.
3. D-Glucose 1-phosphate <=> UDP-glucose. UTP + D-Glucose 1-phosphate <=> Diphosphate + UDP-glucose (R00289, EC 2.7.7.9). Catalysed by UTP--glucose-1-phosphate uridylyltransferase: galF (D8682_24000), galU (D8682_26035).

[Reaction sequence 3]
1. D-Fructose 6-phosphate <=> D-Mannose 6-phosphate. D-Mannose 6-phosphate <=> D-Fructose 6-phosphate (R00772, EC 5.3.1.8). Catalysed by mannose-6-phosphate isomerase: D8682_01660.
2. D-Mannose 6-phosphate <=> D-Mannose 1-phosphate (R01818, EC 5.4.2.8). Catalysed by phosphomannomutase: D8682_18460, D8682_23970, D8682_24090.
3. D-Mannose 1-phosphate <=> GDP-mannose. GTP + D-Mannose 1-phosphate <=> Diphosphate + GDP-mannose (R00885, EC 2.7.7.13). Catalysed by mannose-1-phosphate guanylyltransferase: D8682_23965, D8682_24085.

[Reaction sequence 4]
1. alpha-D-Galactose => alpha-D-Galactose 1-phosphate. ATP + alpha-D-Galactose <=> ADP + alpha-D-Galactose 1-phosphate (R01092, EC 2.7.1.6). Catalysed by galactokinase: D8682_22935.
2. alpha-D-Galactose 1-phosphate <=> UDP-alpha-D-galactose. UDP-glucose + alpha-D-Galactose 1-phosphate <=> D-Glucose 1-phosphate + UDP-alpha-D-galactose (R00955, EC 2.7.7.12). Catalysed by UDPglucose--hexose-1-phosphate uridylyltransferase: galT (D8682_22940).

[Reaction sequence 5]
1. UDP-glucose => UDP-glucuronate. UDP-glucose + H2O + 2 NAD+ <=> UDP-glucuronate + 2 NADH + 2 H+ (R00286, EC 1.1.1.22). Catalysed by UDPglucose 6-dehydrogenase: D8682_26040.
2. UDP-glucuronate <=> UDP-D-galacturonate (R01385, EC 5.1.3.6). Catalysed by UDP-glucuronate 4-epimerase: D8682_26045.

[Further reactions]
1,6-Anhydro-N-acetyl-beta-muramate => N-Acetylmuramic acid 6-phosphate. ATP + 1,6-Anhydro-N-acetyl-beta-muramate + H2O <=> ADP + N-Acetylmuramic acid 6-phosphate (R12755, EC 2.7.1.170). Catalysed by anhydro-N-acetylmuramic acid kinase: D8682_03985.
N-Acetyl-D-glucosamine => N-Acetyl-D-glucosamine 6-phosphate. ATP + N-Acetyl-D-glucosamine <=> ADP + N-Acetyl-D-glucosamine 6-phosphate (R01201, EC 2.7.1.59). Catalysed by N-acetylglucosamine kinase: D8682_24515.
UDP-glucose <=> UDP-alpha-D-galactose (R00291, EC 5.1.3.2). Catalysed by UDP-glucose 4-epimerase: galE (D8682_05525), galE (D8682_22945).
D-Glucosamine 6-phosphate => D-Fructose 6-phosphate. D-Glucosamine 6-phosphate + H2O <=> D-Fructose 6-phosphate + Ammonia (R00765, EC 3.5.99.6). Catalysed by glucosamine-6-phosphate deaminase: D8682_09035.
UDP-N-acetyl-alpha-D-glucosamine <=> UDP-N-acetyl-D-mannosamine (R00420, EC 5.1.3.14). Catalysed by UDP-N-acetylglucosamine 2-epimerase (non-hydrolysing): D8682_14700.
Chitin => N-Acetyl-D-glucosamine. Chitin + H2O <=> N-Acetyl-D-glucosamine + Chitin (R01206, EC 3.2.1.14). Catalysed by chitinase: D8682_24855.
N-Acetyl-D-mannosamine => N-Acetyl-D-mannosamine 6-phosphate. ATP + N-Acetyl-D-mannosamine <=> ADP + N-Acetyl-D-mannosamine 6-phosphate (R02705, EC 2.7.1.60). Catalysed by N-acylmannosamine kinase: D8682_17930.
N-Acetyl-D-mannosamine 6-phosphate <=> N-Acetyl-D-glucosamine 6-phosphate. N-Acetyl-D-glucosamine 6-phosphate <=> N-Acetyl-D-mannosamine 6-phosphate (R02087, EC 5.1.3.9). Catalysed by N-acylglucosamine-6-phosphate 2-epimerase: D8682_17925, D8682_20315.
N-Acetyl-D-glucosamine 6-phosphate => D-Glucosamine 6-phosphate. N-Acetyl-D-glucosamine 6-phosphate + H2O <=> D-Glucosamine 6-phosphate + Acetate (R02059, EC 3.5.1.25). Catalysed by N-acetylglucosamine-6-phosphate deacetylase: nagA (D8682_02845), D8682_09040.
N-Acetyl-D-glucosamine => N-Acetyl-D-glucosamine 6-phosphate. Protein N(pi)-phospho-L-histidine + N-Acetyl-D-glucosamine <=> Protein histidine + N-Acetyl-D-glucosamine 6-phosphate (R05199, EC 2.7.1.193). Catalysed by sugar PTS system EIIA component: D8682_21920; N-acetylglucosamine PTS system EIICBA or EIICB component: D8682_09030.
Chitin => Chitobiose. Chitin + H2O <=> Chitobiose + Chitin (R02334, EC 3.2.1.14). Catalysed by chitinase: D8682_24855.
Chitobiose => N-Acetyl-D-glucosamine. Chitobiose + H2O <=> 2 N-Acetyl-D-glucosamine (R00022, EC 3.2.1.52). Catalysed by beta-N-acetylhexosaminidase: D8682_06490.
N-Acetylmuramic acid 6-phosphate <=> N-Acetyl-D-glucosamine 6-phosphate. (R)-Lactate + N-Acetyl-D-glucosamine 6-phosphate <=> N-Acetylmuramic acid 6-phosphate + H2O (R08555, EC 4.2.1.126). Catalysed by N-acetylmuramic acid 6-phosphate etherase: murQ (D8682_21330).
N-Acetylmuramate => N-Acetylmuramic acid 6-phosphate. N-Acetylmuramate + Protein N(pi)-phospho-L-histidine <=> N-Acetylmuramic acid 6-phosphate + Protein histidine (R08559, EC 2.7.1.192). Catalysed by sugar PTS system EIIA component: D8682_21920.
alpha-D-Glucose 6-phosphate <=> beta-D-Fructose 6-phosphate (R02740, EC 5.3.1.9). Catalysed by glucose-6-phosphate isomerase: D8682_14105; glucose-6-phosphate isomerase, archaeal: D8682_19035, D8682_19040.
alpha-D-Glucose 6-phosphate <=> D-Fructose 6-phosphate (R13199, EC 5.3.1.9). Catalysed by glucose-6-phosphate isomerase: D8682_14105; glucose-6-phosphate isomerase, archaeal: D8682_19035, D8682_19040.
D-Glucose 1-phosphate <=> ADP-glucose. ATP + D-Glucose 1-phosphate <=> Diphosphate + ADP-glucose (R00948, EC 2.7.7.27). Catalysed by glucose-1-phosphate adenylyltransferase: glgC (D8682_16920).
D-Glucose 1-phosphate <=> CDP-glucose. CTP + D-Glucose 1-phosphate <=> Diphosphate + CDP-glucose (R00956, EC 2.7.7.33). Catalysed by glucose-1-phosphate cytidylyltransferase: rfbF (D8682_24030).
D-Glucose 1-phosphate => dTDP-glucose. dTTP + D-Glucose 1-phosphate <=> Diphosphate + dTDP-glucose (R02328, EC 2.7.7.24). Catalysed by glucose-1-phosphate thymidylyltransferase: rfbA (D8682_24015).
D-Mannose => D-Mannose 6-phosphate. Protein N(pi)-phospho-L-histidine + D-Mannose <=> Protein histidine + D-Mannose 6-phosphate (R02630, EC 2.7.1.191). Catalysed by mannose PTS system EIIA component: D8682_19060; mannose PTS system EIIAB component: D8682_04500; mannose PTS system EIIC component: D8682_04505, D8682_19050; mannose PTS system EIID component: D8682_04510.
D-Fructose => D-Fructose 6-phosphate. ATP + D-Fructose <=> ADP + D-Fructose 6-phosphate (R00760, EC 2.7.1.4). Catalysed by fructokinase: D8682_02830, D8682_10590.
D-Glucose => alpha-D-Glucose 6-phosphate. Protein N(pi)-phospho-L-histidine + D-Glucose <=> Protein histidine + alpha-D-Glucose 6-phosphate (R02738, EC 2.7.1.199). Catalysed by sugar PTS system EIIA component: D8682_21920; glucose PTS system EIICB or EIICBA component: D8682_06515; maltose/glucose PTS system EIICB component: D8682_01605, D8682_02855, D8682_12090, D8682_12795, D8682_20310, D8682_21550.
N-Acetyl-D-galactosamine => N-Acetyl-D-galactosamine 6-phosphate. N-Acetyl-D-galactosamine + Protein N(pi)-phospho-L-histidine <=> N-Acetyl-D-galactosamine 6-phosphate + Protein histidine (R08366, EC 2.7.1.-). Catalysed by N-acetylgalactosamine PTS system EIIA component: D8682_12775; N-acetylgalactosamine PTS system EIIB component: D8682_12760; N-acetylgalactosamine PTS system EIIC component: D8682_12765; N-acetylgalactosamine PTS system EIID component: D8682_12770.
N-Acetyl-D-galactosamine 6-phosphate => D-Galactosamine 6-phosphate. N-Acetyl-D-galactosamine 6-phosphate + H2O <=> D-Galactosamine 6-phosphate + Acetate (R05168, EC 3.5.1.-). Catalysed by N-acetylgalactosamine-6-phosphate deacetylase: nagA (D8682_12780).
D-Galactosamine => D-Galactosamine 6-phosphate. D-Galactosamine + Protein N(pi)-phospho-L-histidine <=> D-Galactosamine 6-phosphate + Protein histidine (R08367, EC 2.7.1.-). Catalysed by N-acetylgalactosamine PTS system EIIA component: D8682_12775.

Name of this pathway: Amino sugar and nucleotide sugar metabolism - Buttiauxella sp. 3AFRM03
KEGG pathway buf00520
Class: Metabolism > Glycan biosynthesis and metabolism

[Modules complete in this genome]
UDP-Glc biosynthesis, Glc => UDP-Glc (M00549)
UDP-Gal biosynthesis, Gal => UDP-Gal (M00554)
UDP-GlcNAc biosynthesis, prokaryotes, Fru-6P => UDP-GlcNAc (M00909)
UDP-MurNAc biosynthesis, Fru-6P => UDP-MurNAc (M00995)
UDP-GlcA/GalA biosynthesis, UDP-Glc => UDP-GlcA => UDP-GalA (M00999)
GDP-Man biosynthesis, Fru-6P => GDP-Man (M01000)
